Carbohydrates and related molecules in Nitrospira sp.
Subsystem of Nitrospira sp. isolate NOB03 (Dengtongchu/Genome-metabolic-model), a genome-scale metabolic model of Nitrospira sp.. It holds 11 reactions and 7 genes.
The model file names no subsystems; reactions are grouped by the subsystem or pathway that their identifiers have in BiGG, VMH, KEGG or MetaCyc, so a group may be only a fragment of its pathway.

1. Aldehyde dehydrogenase  propanal  NAD
   H2O + NAD+ + Propanal => 2 H+ + NADH + Propionate (n-C3:0)  (cytosol)
   Genes: MEX5219566_1

2. Aldehyde dehydrogenase  aminoacetaldehyde  NAD
   Aminoacetaldehyde C2H5NO + H2O + NAD+ => Glycine + 2 H+ + NADH  (cytosol)
   Genes: MEX5219566_1

3. Aldehyde dehydrogenase  methylmalonate semialdehyde  NAD
   H2O + S Methylmalonate semialdehyde + NAD+ => 2 H+ + Methylmalonate + NADH  (cytosol)
   Genes: MEX5219566_1

4. Aldehyde dehydrogenase  pentanal  NAD, EC 1.2.1.19, 1.2.1.24, 1.2.1.3
   H2O + NAD+ + Pentanal => 2 H+ + NADH + Pentanoate  (cytosol)
   Genes: MEX5219566_1

5. Aldehyde dehydrogenase  hexanal  NAD, EC 1.2.1.3, 1.2.1.36, 1.2.1.48, 1.2.1.5
   H2O + Hexanal + NAD+ => 2 H+ + Hexanoate (n-C6:0) + NADH  (cytosol)
   Genes: MEX5219566_1

6. Arabinose reductase, EC 1.1.1.2, 1.1.1.21
   L-Arabinose + H+ + NADPH <=> L Arabinitol + NADP+  (cytosol)
   Genes: MEX5219092_1

7. Glyoxalate carboligase, EC 4.1.1.47
   2 Glyoxylate + H+ => 2 Hydroxy 3 oxopropanoate + CO2  (cytosol)
   Genes: MEX5219913_1

8. 2 hydroxy 3 oxopropionate reductase  NAD, EC 1.1.1.60
   (R)-Glycerate + NAD+ <=> 2 Hydroxy 3 oxopropanoate + H+ + NADH  (cytosol)
   Genes: MEX5217594_1

9. Alpha N arabinofuranosidase
   Alpha L Arabinan + 3 H2O => 3 L-Arabinose  (extracellular space)
   Genes: MEX5217035_1

10. Maltodextrin glucosidase  dextrin
   Dextrin + 2 H2O => 2 D-Glucose  (cytosol)
   Genes: MEX5218836_1

11. B phosphoglucomutase, EC 5.4.2.6
   Beta D glucose 6 phosphate <=> Beta D Glucose 1 phosphate  (cytosol)
   Genes: MEX5219135_1